MapMan bin: Protein translocation > nucleus > nucleocytoplasmic transport > nuclear pore complex (NPC) > central subcomplex > nucleoporin (NUP54)
Species: Sorghum bicolor
Database: MapMan bin assignment (PLAZA 5.0)
Identifier: 23.5.1.1.6.4
Parent bin: Protein translocation > nucleus > nucleocytoplasmic transport > nuclear pore complex (NPC) > central subcomplex

Genes assigned to this bin (1):
- LOC8057307 (nuclear pore complex protein NUP54)
